One subsystem of EMBL GEMs Janibacter limosus NBRC 16128, a genome-scale metabolic model of Janibacter limosus NBRC 16128: 5 reactions and 9 genes.
The model file names no subsystems; reactions are grouped by the subsystem or pathway that their identifiers have in BiGG, VMH, KEGG or MetaCyc, so a group may be only a fragment of its pathway.

- Butanoyl-CoA <=> Isobutyryl-CoA in the cytosol. Isobutyryl-CoA mutase (EC 5.4.99.13), no gene assigned.
- Myo-Inositol + NAD+ => H+ + NADH + 2-Inosose in the cytosol. Inositol 2-dehydrogenase (EC 1.1.1.18), encoded by WP_068261121.1 or WP_068264003.1 or WP_068264022.1.
- Acetoacetate + Succinyl-CoA => Acetoacetyl-CoA + Succinate in the cytosol. 3-oxoacid CoA-transferase (Succinyl-CoA: acetoacetate) (EC 2.8.3.5), encoded by WP_068264379.1 or (WP_068264377.1 and WP_068264379.1).
- Menaquinone 8 [cytosol] + Succinate [cytosol] + 2 H+ [periplasm] => Fumarate [cytosol] + 2 H+ [cytosol] + Menaquinol 8 [cytosol]. Fumarate reductase / succinate dehydrogenase (irreversible) (periplasmic, membrane potential dissipating), encoded by WP_068263402.1 and WP_068263416.1 and WP_068263419.1.
- ATP + Phosphate + Pyruvate => AMP + H+ + Phosphoenolpyruvate + Diphosphate in the cytosol. Pyruvate,phosphate dikinase. (EC 2.7.9.1), encoded by WP_068261391.1.

Subsystem: Central Metabolism